Pathway: Exopolysaccharide biosynthesis - Dehalobacter sp. CF
KEGG pathway dec00543
Organism: Dehalobacter sp. CF (Prokaryotes > Bacteria > Clostridia > Dehalobacter)
Projected from a reference pathway through KEGG orthologs, so not all of it need apply to this organism.
Class: Metabolism > Glycan biosynthesis and metabolism

Genes:
- DCF50_p2687: Glycosyltransferase [K03208]
- DCF50_p993: Undecaprenyl-phosphate N-acetylglucosaminyl 1-phosphate transferase [K02851; EC 2.7.8.33, 2.7.8.35]
- DCF50_p1753: Serine acetyltransferase [K00640; EC 2.3.1.30]
- DCF50_p1022: putative acyltransferase [K13663; EC 2.3.1.-]
